PpGpp biosynthesis in Paeniglutamicibacter cryotolerans

Class: Purine metabolism. Proteins placed by automatic annotation (unreviewed entries).

Sub-pathway: ppGpp from GTP
Step 1 of 2: GTP diphosphokinase (EC 2.7.6.5). Genes: E9229_003367 (A0A839QMX1)
  GTP + ATP = guanosine 3'-diphosphate 5'-triphosphate + AMP [RHEA:22088]
